# Pyruvate metabolism - Sorangium cellulosum So0157-2
KEGG pathway scu00620
Organism: Sorangium cellulosum So0157-2 (Prokaryotes > Bacteria > Myxococcota > Sorangium)
The steps and any description are KEGG's general ones. This genome's genes are matched to them by orthology.
Class: Metabolism > Carbohydrate metabolism

## Pyruvate oxidation, pyruvate => acetyl-CoA (module M00307, complete in this genome)
1) Pyruvate + Thiamin diphosphate => 2-(alpha-Hydroxyethyl)thiamine diphosphate. Pyruvate + Thiamin diphosphate <=> 2-(alpha-Hydroxyethyl)thiamine diphosphate + CO2 (R00014, EC 1.2.4.1). Catalysed by pyruvate dehydrogenase E1 component subunit alpha: SCE1572_22850, SCE1572_36815, SCE1572_45980, SCE1572_10010; pyruvate dehydrogenase E1 component subunit beta: SCE1572_22855, SCE1572_36835, SCE1572_10005.
2) 2-(alpha-Hydroxyethyl)thiamine diphosphate + Enzyme N6-(lipoyl)lysine <=> [Dihydrolipoyllysine-residue acetyltransferase] S-acetyldihydrolipoyllysine + Thiamin diphosphate (R03270, EC 1.2.4.1). Catalysed by pyruvate dehydrogenase E1 component subunit alpha: SCE1572_22850, SCE1572_36815, SCE1572_45980, SCE1572_10010; pyruvate dehydrogenase E1 component subunit beta: SCE1572_22855, SCE1572_36835, SCE1572_10005.
3) [Dihydrolipoyllysine-residue acetyltransferase] S-acetyldihydrolipoyllysine <=> Acetyl-CoA + Enzyme N6-(dihydrolipoyl)lysine. Acetyl-CoA + Enzyme N6-(dihydrolipoyl)lysine <=> CoA + [Dihydrolipoyllysine-residue acetyltransferase] S-acetyldihydrolipoyllysine (R02569, EC 2.3.1.12). Catalysed by pyruvate dehydrogenase E2 component (dihydrolipoyllysine-residue acetyltransferase): SCE1572_22860, SCE1572_36840, SCE1572_10000.
* Alternative to steps 1-3: Pyruvate => Acetyl-CoA. Pyruvate + CoA + NAD+ <=> Acetyl-CoA + CO2 + NADH + H+ (R00209, EC 1.2.1.104). Catalysed by pyruvate dehydrogenase E1 component subunit alpha: SCE1572_22850, SCE1572_36815, SCE1572_45980, SCE1572_10010; pyruvate dehydrogenase E1 component subunit beta: SCE1572_22855, SCE1572_36835, SCE1572_10005; dihydrolipoyl dehydrogenase: SCE1572_45975; pyruvate dehydrogenase E2 component (dihydrolipoyllysine-residue acetyltransferase): SCE1572_22860, SCE1572_36840, SCE1572_10000.
4) Enzyme N6-(dihydrolipoyl)lysine <=> Enzyme N6-(lipoyl)lysine. Enzyme N6-(dihydrolipoyl)lysine + NAD+ <=> Enzyme N6-(lipoyl)lysine + NADH + H+ (R07618, EC 1.8.1.4). Catalysed by dihydrolipoyl dehydrogenase: SCE1572_45975.

## CAM (Crassulacean acid metabolism), dark (module M00168, complete in this genome)
1) Phosphoenolpyruvate + CO2 => Oxaloacetate. Orthophosphate + Oxaloacetate <=> H2O + Phosphoenolpyruvate + CO2 (R00345, EC 4.1.1.31). Catalysed by phosphoenolpyruvate carboxylase: SCE1572_20775.
2) Oxaloacetate <=> (S)-Malate. (S)-Malate + NAD+ <=> Oxaloacetate + NADH + H+ (R00342, EC 1.1.1.37). Catalysed by malate dehydrogenase: SCE1572_07600.

## Further reactions
* Pyruvate <=> Phosphoenolpyruvate. ATP + Pyruvate + Orthophosphate <=> AMP + Phosphoenolpyruvate + Diphosphate (R00206, EC 2.7.9.1). Catalysed by pyruvate, orthophosphate dikinase: SCE1572_43630.
* Pyruvate <=> Phosphoenolpyruvate. ATP + Pyruvate + H2O <=> AMP + Phosphoenolpyruvate + Orthophosphate (R00199, EC 2.7.9.2). Catalysed by pyruvate, water dikinase: SCE1572_36555.
* Phosphoenolpyruvate => Pyruvate. ATP + Pyruvate <=> ADP + Phosphoenolpyruvate (R00200, EC 2.7.1.40). Catalysed by pyruvate kinase: SCE1572_27665, SCE1572_31730.
* Acetyl phosphate => Acetate. Acetyl phosphate + H2O <=> Acetate + Orthophosphate (R00317, EC 3.6.1.7). Catalysed by acylphosphatase: SCE1572_45580.
* Acetate <=> Acetyl adenylate. ATP + Acetate <=> Diphosphate + Acetyl adenylate (R00316, EC 6.2.1.1). Catalysed by acetyl-CoA synthetase: SCE1572_36850, SCE1572_45555.
* Acetyl adenylate <=> Acetyl-CoA. Acetyl adenylate + CoA <=> AMP + Acetyl-CoA (R00236, EC 6.2.1.1). Catalysed by acetyl-CoA synthetase: SCE1572_36850, SCE1572_45555.
* Acetyl-CoA => Acetoacetyl-CoA. 2 Acetyl-CoA <=> CoA + Acetoacetyl-CoA (R00238, EC 2.3.1.9). Catalysed by acetyl-CoA C-acetyltransferase: SCE1572_44230, SCE1572_41455.
* Acetyl-CoA => (S)-Malate. (S)-Malate + CoA <=> Acetyl-CoA + H2O + Glyoxylate (R00472, EC 2.3.3.9). Catalysed by malate synthase: SCE1572_50075.
* Acetyl-CoA => Malonyl-CoA. ATP + Acetyl-CoA + HCO3- <=> ADP + Orthophosphate + Malonyl-CoA (R00742, EC 6.4.1.2). Catalysed by acetyl-CoA carboxylase, biotin carboxylase subunit: SCE1572_23555; acetyl-CoA carboxylase carboxyl transferase subunit alpha: SCE1572_44025; acetyl-CoA carboxylase carboxyl transferase subunit beta: SCE1572_34375; acetyl-CoA carboxylase biotin carboxyl carrier protein: SCE1572_22280, SCE1572_23560.
* Acetyl-CoA => alpha-Isopropylmalate. alpha-Isopropylmalate + CoA <=> Acetyl-CoA + 3-Methyl-2-oxobutanoic acid + H2O (R01213, EC 2.3.3.13). Catalysed by 2-isopropylmalate synthase: SCE1572_22465, SCE1572_22470, SCE1572_29360, SCE1572_49185.
* Phosphoenolpyruvate => Pyruvate. Nucleoside triphosphate + Pyruvate <=> NDP + Phosphoenolpyruvate (R02320, EC 2.7.1.40). Catalysed by pyruvate kinase: SCE1572_27665, SCE1572_31730.
* Oxaloacetate <=> Phosphoenolpyruvate. GTP + Oxaloacetate <=> GDP + Phosphoenolpyruvate + CO2 (R00431, EC 4.1.1.32). Catalysed by phosphoenolpyruvate carboxykinase (GTP): SCE1572_18270, SCE1572_25460.
* Oxaloacetate <=> Phosphoenolpyruvate. ITP + Oxaloacetate <=> IDP + Phosphoenolpyruvate + CO2 (R00726, EC 4.1.1.32). Catalysed by phosphoenolpyruvate carboxykinase (GTP): SCE1572_18270, SCE1572_25460.
* (S)-Malate <=> Fumarate. (S)-Malate <=> Fumarate + H2O (R01082, EC 4.2.1.2). Catalysed by fumarate hydratase, class I: SCE1572_02750; fumarate hydratase, class II: fumC (SCE1572_51595).
* (S)-Lactate <=> Pyruvate. (S)-Lactate + NAD+ <=> Pyruvate + NADH + H+ (R00703, EC 1.1.1.27). Catalysed by L-lactate dehydrogenase: SCE1572_32190.
* Acetaldehyde <=> Acetate. Acetaldehyde + NAD+ + H2O <=> Acetate + NADH + H+ (R00710, EC 1.2.1.3). Catalysed by aldehyde dehydrogenase (NAD+): SCE1572_30430.
* Ethanol <=> Acetaldehyde. Ethanol + NAD+ <=> Acetaldehyde + NADH + H+ (R00754, EC 1.1.1.1). Catalysed by S-(hydroxymethyl)glutathione dehydrogenase / alcohol dehydrogenase: SCE1572_17030, SCE1572_03395, SCE1572_42825.
* (R)-S-Lactoylglutathione => (R)-Lactate. (R)-S-Lactoylglutathione + H2O <=> Glutathione + (R)-Lactate (R01736, EC 3.1.2.6). Catalysed by hydroxyacylglutathione hydrolase: SCE1572_45960, SCE1572_35755.
* (R)-S-Lactoylglutathione <=> Methylglyoxal. (R)-S-Lactoylglutathione <=> Glutathione + Methylglyoxal (R02530, EC 4.4.1.5). Catalysed by lactoylglutathione lyase: SCE1572_21660.

## Compounds on the reference map, across all species
Pyruvate; Acetyl-CoA; Acetate; Oxaloacetate; Succinate; Formate; Thiamin diphosphate; Phosphoenolpyruvate; Malonyl-CoA; Acetaldehyde; Fumarate; (S)-Malate; (S)-Lactate; Acetyl phosphate; (R)-Lactate; Acetoacetyl-CoA; (S)-Lactaldehyde; Ethanol; Methylglyoxal; (R)-Lactaldehyde; (R)-2-Hydroxybutane-1,2,4-tricarboxylate; (R)-2-Ethylmalate; alpha-Isopropylmalate; Acetylenedicarboxylate; (R)-S-Lactoylglutathione; 2-Hydroxyethylenedicarboxylate; 2-(alpha-Hydroxyethyl)thiamine diphosphate; Acetyl adenylate; 2-Propylmalate; Enzyme N6-(lipoyl)lysine; Enzyme N6-(dihydrolipoyl)lysine; [Dihydrolipoyllysine-residue acetyltransferase] S-acetyldihydrolipoyllysine

## Modules complete in this genome
* CAM (Crassulacean acid metabolism), dark (M00168)
* Pyruvate oxidation, pyruvate => acetyl-CoA (M00307)

## Related pathways
* Glycolysis / Gluconeogenesis; Citrate cycle (TCA cycle); Fatty acid biosynthesis; Alanine, aspartate and glutamate metabolism; Glycine, serine and threonine metabolism; Valine, leucine and isoleucine biosynthesis; Lysine biosynthesis; Glyoxylate and dicarboxylate metabolism; Propanoate metabolism; Butanoate metabolism; Nicotinate and nicotinamide metabolism; Biosynthesis of enediyne antibiotics
